Methane metabolism in Jingyaoa shaoxingensis
Subsystem of 2763671.3 (emmamglass/ProbioticsAndWomensHealth), a genome-scale metabolic model of Jingyaoa shaoxingensis. It holds 9 reactions and 16 genes.
The model file names no subsystems; reactions are grouped by the subsystem or pathway that their identifiers have in BiGG, VMH, KEGG or MetaCyc, so a group may be only a fragment of its pathway.
Gene identifiers with a prefix, such as afu:AF_0433, appear to be sequence matches in KEGG and can belong to other species.

- Formylmethanofuran + H2O <=> Methanofuran + Formate in the cytosol. rxn07849 (EC 1.2.99.5), encoded by afu:AF_0433 or bhan:CGC63_00750 or doa:AXF15_11390.
- NADP + Formate => NADPH + CO2 in the cytosol. Formate dehydrogenase (NADP+) (EC 1.17.1.10, 1.2.1.43), encoded by dgi:Desgi_0792 or ddn:DND132_0691.
- Glycerone-phosphate + Glyceraldehyde3-phosphate <=> D-fructose-1,6-bisphosphate in the cytosol. Fructose-Bisphosphate Aldolase, Putative (EC 4.1.2.13), encoded by fpla:A4U99_09310 or ruk:A4V00_03510.
- ATP + D-fructose-6-phosphate <=> D-fructose-1,6-bisphosphate + ADP + H+ in the cytosol. Phosphofructokinase (EC 2.7.1.11), encoded by rob:CK5_35030 or rim:ROI_40970.
- CO2 + 3 H+ + Reducedferredoxin <=> CO + H2O + Oxidizedferredoxin in the cytosol. carbon-monoxide,water:ferredoxin oxidoreductase (EC 1.2.7.4), encoded by rob:CK5_28700.
- 5-Methyl-H4MPT + CoA + CO => H4MPT + Acetyl-CoA + H+ in the cytosol. Carbon Monoxide Dehydrogenase/Acetyl-Coa Synthase (Codh/Acs) (EC 1.2.7.4, 1.2.99.2, 2.1.1.-), encoded by rum:CK1_12660 or rob:CK5_28660.
- L-Serine + H4MPT <=> 5,10-Methylenetetrahydromethanopterin + H2O + Glycine in the cytosol. 5,10-methylenetetrahydromethanopterin:glycine hydroxymethyltransferase (EC 2.1.2.-, 2.1.2.1), encoded by blau:DQQ01_02715.
- Coenzyme F420 + H+ + H2 <=> Reduced coenzyme F420 in the cytosol. Hydrogen:Coenzyme F420 Oxidoreductase (EC 1.12.98.1), encoded by pft:JBW_00687.
- D-arabino-6-Phospho-hex-3-ulose <=> D-fructose-6-phosphate in the cytosol. D-Arabino-Hex-3-Ulose-6-Phosphate Isomerase (EC 5.3.1.27), encoded by oih:OB2807 or taz:TREAZ_1966.